Selenocysteinyl-tRNA(Sec) biosynthesis in Komagataeibacter europaeus

Class: Aminoacyl-tRNA biosynthesis. Proteins placed by automatic annotation (unreviewed entries).

Sub-pathway: L-seryl-tRNA(Sec) from L-serine and tRNA(Sec)
Step 1 of 1: serine--tRNA ligase (EC 6.1.1.11). Genes: serS (KOEU_23810, A0A0M0EFW9)
  tRNA(Sec) + L-serine + ATP = L-seryl-tRNA(Sec) + AMP + diphosphate + H(+) [RHEA:42580]
  tRNA(Ser) + L-serine + ATP = L-seryl-tRNA(Ser) + AMP + diphosphate + H(+) [RHEA:12292]
